Chromatin organisation > DNA methylation > RNA-directed DNA methylation (RdDM) pathway > de novo DNA methylase (DRM)
Spirodela polyrhiza, MapMan bin assignment (PLAZA 5.0)

Identifier: 12.5.1.11
Parent bin: Chromatin organisation > DNA methylation > RNA-directed DNA methylation (RdDM) pathway

Genes assigned to this bin (1):
- Spipo19G0015000
